Carbohydrate metabolism > oligosaccharide metabolism > raffinose alpha-galactosidase
Oryza sativa Kitaake, MapMan bin assignment (PLAZA 5.0)

Identifier: 3.4.4
Parent bin: Carbohydrate metabolism > oligosaccharide metabolism

Genes assigned to this bin (2):
- OsKitaake03g384700
- OsKitaake07g070500
